Organism: Verticillium nonalfalfae. Proteins placed by automatic annotation (unreviewed entries).

Sub-pathway: 2-hydroxy-3-oxobutyl phosphate from D-ribulose 5-phosphate
Step 1 of 1: 3,4-dihydroxy-2-butanone-4-phosphate synthase (EC 4.1.99.12). Genes: RIB3 (D7B24_004836, A0A3M9YDB2)
  D-ribulose 5-phosphate = (2S)-2-hydroxy-3-oxobutyl phosphate + formate + H(+) [RHEA:18457]

Sub-pathway: riboflavin from 2-hydroxy-3-oxobutyl phosphate and 5-amino-6-(D-ribitylamino)uracil
Step 1 of 2: 6,7-dimethyl-8-ribityllumazine synthase (EC 2.5.1.78). Genes: D7B24_006317 (A0A3M9YDG8)
  (2S)-2-hydroxy-3-oxobutyl phosphate + 5-amino-6-(D-ribitylamino)uracil = 6,7-dimethyl-8-(1-D-ribityl)lumazine + phosphate + 2 H2O + H(+) [RHEA:26152]

Pathway: riboflavin biosynthesis (cofactor biosynthesis) in Verticillium nonalfalfae.
